A KEGG organism pathway
Organism: Plantactinospora sp. BB1 (Prokaryotes > Bacteria > Actinomycetota > Plantactinospora)
Projected from a reference pathway through KEGG orthologs, so not all of it need apply to this organism.

Genes:
  C6W10_10375: DNA helicase UvrD [K03657; EC 5.6.2.4]
  C6W10_10435: ATP-dependent DNA helicase [K03657; EC 5.6.2.4]
  pcrA (C6W10_24000): DNA helicase PcrA [K03657; EC 5.6.2.4]
  C6W10_10005: exodeoxyribonuclease VII large subunit [K03601; EC 3.1.11.6]
  C6W10_10000: exodeoxyribonuclease VII small subunit [K03602; EC 3.1.11.6]
  C6W10_22080: single-stranded DNA-binding protein [K03111]
  C6W10_30235: single-stranded DNA-binding protein [K03111]
  C6W10_26095: DNA polymerase III subunit alpha [K02337; EC 2.7.7.7]
  C6W10_27645: MerR family transcriptional regulator [K02338; EC 2.7.7.7]
  C6W10_30005: DNA polymerase III subunit beta [K02338; EC 2.7.7.7]
  C6W10_06775: DNA polymerase III subunit gamma and tau [K02343; EC 2.7.7.7]
  holA (C6W10_35145): DNA polymerase III subunit delta [K02340; EC 2.7.7.7]
  C6W10_28900: DNA polymerase III subunit delta' [K02341; EC 2.7.7.7]
  C6W10_26785: DEDD exnuclease domain-containing protein [K02342; EC 2.7.7.7]
  C6W10_13155: DNA ligase (NAD(+)) LigA [K01972; EC 6.5.1.2]
  C6W10_24880: DNA methyltransferase [K06223; EC 2.1.1.72]

The pathway described above: Mismatch repair - Plantactinospora sp. BB1
KEGG pathway plat03430
Class: Genetic Information Processing > Replication and repair

DNA mismatch repair (MMR) is a highly conserved biological pathway that plays a key role in maintaining genomic stability. MMR corrects DNA mismatches generated during DNA replication, thereby preventing mutations from becoming permanent in dividing cells. MMR also suppresses homologous recombination and was recently shown to play a role in DNA damage signaling. Defects in MMR are associated with genome-wide instability, predisposition to certain types of cancer including HNPCC, resistance to certain chemotherapeutic agents, and abnormalities in meiosis and sterility in mammalian systems. The Escherichia coli MMR pathway has been extensively studied and is well characterized. In E. coli, the mismatch-activated MutS-MutL-ATP complex licenses MutH to incise the nearest unmethylated GATC sequence. UvrD and an exonuclease generate a gap. This gap is filled by pol III and DNA ligase. The GATC sites are then methylated by Dam. Several human MMR proteins have been identified based on their homology to E. coli MMR proteins. These include human homologs of MutS and MutL. Although E. coli MutS and MutL proteins are homodimers, human MutS and MutL homologs are heterodimers. The role of hemimethylated dGATC sites as a signal for strand discrimination is not conserved from E. coli to human. Human MMR is presumed to be nick-directed in vivo, and is thought to discriminate daughter and template strands using a strand-specific nick.
